Flagellar assembly - Aeoliella mucimassa
KEGG pathway amuc02040
Organism: Aeoliella mucimassa (Prokaryotes > Bacteria > Planctomycetota > Aeoliella)
Projected from a reference pathway through KEGG orthologs, so not all of it need apply to this organism.
Only part of this genome's gene assignments is listed here.
Class: Cellular Processes > Cell motility

Genes:
  flgB (Pan181_15130): flagellar basal-body rod protein FlgB [K02387]
  flgC (Pan181_15120): flagellar basal-body rod protein FlgC [K02388]
  flgD (Pan181_15030): flagellar basal-body rod modification protein FlgD [K02389]
  flgE (Pan181_15020): flagellar hook protein FlgE [K02390]
  flgG_2 (Pan181_36640): flagellar basal-body rod protein FlgF [K02391]
  flgG_1 (Pan181_36630): flagellar basal-body rod protein FlgG [K02392]
  flgI (Pan181_36600): flagellar P-ring protein FlgI [K02394]
  flgK (Pan181_36570): flagellar hook-associated protein 1 [K02396]
  Pan181_21840: hypothetical protein [K02398]
  flhA (Pan181_15200): flagellar biosynthesis protein FlhA [K02400]
  flhB (Pan181_14900): flagellar biosynthesis protein FlhB [K02401]
  fliA (Pan181_15240): RNA polymerase sigma factor FliA [K02405]
  hag (Pan181_51010): flagellin [K02406]
  fliD (Pan181_38470): flagellar hook-associated protein 2 [K02407]
  fliG_1 (Pan181_15090): flagellar motor switch protein FliG [K02410]
  fliG_2 (Pan181_43820): flagellar motor switch protein FliG [K02410]
  yscL (Pan181_15080): flagellar assembly protein FliH [K02411]
  fliI (Pan181_15070): flagellum-specific ATP synthase [K02412; EC 7.4.2.8]
  fliM (Pan181_50020): flagellar motor switch protein FliM [K02416]
  fliP (Pan181_14930): flagellar biosynthesis protein FliP [K02419]
  fliQ (Pan181_14920): flagellar biosynthesis protein FliQ [K02420]
  fliS (Pan181_38460): flagellar secretion chaperone FliS [K02422]
  pomA (Pan181_15000): chemotaxis protein MotA [K02556]
  motB (Pan181_14990): chemotaxis protein MotB [K02557]
  sigA_1 (Pan181_06250): RNA polymerase primary sigma factor [K03086]
  sigA_2 (Pan181_11180): RNA polymerase primary sigma factor [K03086]
  sigA_3 (Pan181_32840): RNA polymerase primary sigma factor [K03086]
  sigA_4 (Pan181_39790): RNA polymerase primary sigma factor [K03086]
  sigA_5 (Pan181_42340): RNA polymerase primary sigma factor [K03086]
  sigB (Pan181_51210): RNA polymerase primary sigma factor [K03086]
  rpoN2 (Pan181_43500): RNA polymerase sigma-54 factor [K03092]
